MapMan bin: Enzyme classification > EC_3 hydrolases > EC_3.1 hydrolase acting on ester bond
Species: Oryza sativa Kitaake
Database: MapMan bin assignment (PLAZA 5.0)
Identifier: 50.3.1
Parent bin: Enzyme classification > EC_3 hydrolases

Genes assigned to this bin (14):
OsKitaake01g019700 OsKitaake01g019800 OsKitaake01g466400 OsKitaake02g016000 OsKitaake03g001500 OsKitaake04g278000 OsKitaake04g289300 OsKitaake04g289400 OsKitaake05g230000 OsKitaake06g202600 OsKitaake06g244000 OsKitaake08g145500 OsKitaake10g193000 OsKitaake10g201400
